# Protein biosynthesis > cytosolic ribosome > small subunit (SSU) > SSU proteome > RPS4 component

Organism: Ostreococcus lucimarinus
Source: MapMan bin assignment (Mercator4 X4, Ensembl Plants 39)

Genes assigned to this bin (1):
- RPS4 (Ribosomal protein S4, component of cytosolic 80S ribosome and 40S small subunit)

Identifier: 17.1.2.1.5
Parent bin: Protein biosynthesis > cytosolic ribosome > small subunit (SSU) > SSU proteome
